L-tryptophan biosynthesis in Candidatus Nitrosarchaeum limnium BG20

Class: Amino-acid biosynthesis. Proteins placed by automatic annotation (unreviewed entries).

Sub-pathway: L-tryptophan from chorismate
Step 1 of 5: anthranilate synthase (EC 4.1.3.27). Genes: BG20_I0800 (S2E8S6)
  chorismate + L-glutamine = anthranilate + pyruvate + L-glutamate + H(+) [RHEA:21732]
Step 2 of 5: anthranilate phosphoribosyltransferase (EC 2.4.2.18). Genes: trpD (BG20_I0802, S2EU62)
  N-(5-phospho-beta-D-ribosyl)anthranilate + diphosphate = 5-phospho-alpha-D-ribose 1-diphosphate + anthranilate [RHEA:11768]
Step 4 of 5: indole-3-glycerol-phosphate synthase (EC 4.1.1.48). Genes: trpC (BG20_I0803, S2E519)
  1-(2-carboxyphenylamino)-1-deoxy-D-ribulose 5-phosphate + H(+) = (1S,2R)-1-C-(indol-3-yl)glycerol 3-phosphate + CO2 + H2O [RHEA:23476]
Step 5 of 5: tryptophan synthase (EC 4.2.1.20). Genes: trpA (BG20_I0805, S2E8T4), trpB (BG20_I0804, S2EMT1)
  (1S,2R)-1-C-(indol-3-yl)glycerol 3-phosphate + L-serine = D-glyceraldehyde 3-phosphate + L-tryptophan + H2O [RHEA:10532]
